Gluconeogenesis in Cryomyces minteri

Class: Carbohydrate biosynthesis. Proteins placed by automatic annotation (unreviewed entries).

Member: triose-phosphate isomerase (EC 5.3.1.1). Genes: B0A49_09044 (A0A4U0WI50), B0A49_00522 (A0A4U0XYX6), B0A49_00524 (A0A4U0Y008)
  D-glyceraldehyde 3-phosphate = dihydroxyacetone phosphate [RHEA:18585]
Member: phosphoenolpyruvate carboxykinase (ATP) (EC 4.1.1.49). Genes: B0A49_06783 (A0A4U0WJD4)
  oxaloacetate + ATP = phosphoenolpyruvate + ADP + CO2 [RHEA:18617]
